Amino acid catabolism

Organism: Arachis duranensis
Source: Plant Reactome R-ADU-5655124; GO: amino acid catabolic process (GO:0009063)

Inferred computationally, by protein orthology, from the curated rice pathway; names of forms and residue numbers follow that pathway's proteins.

Parent pathway: Amino acid metabolism
Sub-pathways:
- Asparagine degradation I
- Glutamate degradation
- Lysine degradation I
- Lysine degradation II
- Phenylalanine degradation III
- Threonine degradation
- tyrosine degradation I
- Proline degradation
- Valine degradation
- Cysteine degradation

Participating genes (sub-pathways included) (62): Aradu.0AS12, Aradu.142E0, Aradu.149WS, Aradu.1JH0H, Aradu.2GH9Y, Aradu.2J2GA, Aradu.2W3AB, Aradu.329DD, Aradu.348PZ, Aradu.35Z4P, Aradu.54E80, Aradu.8LV0D, Aradu.9G3ZE, Aradu.9I8ZE, Aradu.9Z0KG, Aradu.A4ZHV, Aradu.A5HRL, Aradu.A9E1A, Aradu.B8GCY, Aradu.C02C1, Aradu.C674J, Aradu.C7350, Aradu.F2VIG, Aradu.FXP12, Aradu.GLM5E, Aradu.GP04Q, Aradu.GX867, Aradu.I9SZF, Aradu.IEK57, Aradu.INH3Y, Aradu.IX9TV, Aradu.J9V4P, Aradu.JFD8S, Aradu.KHJ4B, Aradu.LN0GM, Aradu.M0VKX, Aradu.M53H2, Aradu.M5CVM, Aradu.MTS9G, Aradu.MU6BF, Aradu.NC6JU, Aradu.NCJ0H, Aradu.P759U, Aradu.PA9WC, Aradu.PYF2H, Aradu.Q1JTL, Aradu.Q64BX, Aradu.R2PKH, Aradu.R63R7, Aradu.R8RVW, Aradu.RB3TY, Aradu.RP5AZ, Aradu.S1SNW, Aradu.S8U9Q, Aradu.S9A1G, Aradu.SIK9X, Aradu.TI2CX, Aradu.UCB9H, Aradu.VX1BY, Aradu.X91C4, Aradu.YG7ID, Aradu.YK06D